# Ube2d3
Organism: Mus musculus (translated from human by orthology)
Identifier: A0A0G2JE32

Regulation collected from pathway and interaction resources:
- Myc (Myc proto-oncogene protein) inhibits Ube2d3 [SPIKE; PMID 17093053]
- Ar (Androgen receptor) induces transcription of Ube2d3 [DoRothEA-A, DoRothEA-reviews, HTRIdb, DoRothEA confidence A; PMID 17721441, 20610535]
- Ctbp1 represses transcription of Ube2d3 [SIGNOR; PMID 21044962]
- E2f4 (Transcription factor E2F4) regulates transcription of Ube2d3 [HTRIdb; PMID 17531812]
- Foxp3 (Forkhead box protein P3) regulates transcription of Ube2d3 [HTRIdb; PMID 20554955]
- Hdac1 (Histone deacetylase 1) represses transcription of Ube2d3 [SIGNOR; PMID 21044962]
- Hif1a (Hypoxia-inducible factor 1-alpha) regulates transcription of Ube2d3 [HTRIdb; PMID 19828020]
- Snai2 (Zinc finger protein SNAI2) represses transcription of Ube2d3 [ExTRI, NTNU.Curated, SIGNOR, TRRUST, DoRothEA confidence D; PMID 21044962]
- Transcription factors without a cited paper, each regulates transcription of Ube2d3: Myc [ENCODE-proximal, ReMap, RegNetwork, TRED, DoRothEA confidence B]
- Binding partners, no direction known: Amfr [Lit-BM-17, SPIKE; PMID 19549727, 19690564]; Bfar [HINT, Lit-BM-17, SPIKE; PMID 21068390, 19549727]; Birc2 [DIP, HINT, InnateDB, Lit-BM-17, Wang; PMID 25383668, 12525502, 21113135, 12867425]; Bmi1 [HINT, Lit-BM-17; PMID 16714294, 21772249, 24614341, 26151332, 33589814]; Cbl [HINT, Wang; PMID 20675402, 23799367, 31120930]; Chfr [HINT, Lit-BM-17, SPIKE; PMID 11912157, 23268447, 19549727]; Dtx2 [HuRI, IntAct; PMID 25416956, 32296183]; Dtx3 [HuRI, IntAct, SPIKE; PMID 19549727, 32296183]; Dtx3l [HPRD, Lit-BM-17, SPIKE; PMID 12670957, 19549727]; Gm28043 [BioGRID, HINT; PMID 23233665, 18948756, 22373579, 28244869]; Itch [HINT, InnateDB; PMID 23644597, 25723849, 30017913, 19881509]; Mex3b [HPRD, Lit-BM-17, SPIKE; PMID 16169070, 21900206]; Mib1 [HINT, Lit-BM-17; PMID 24239288, 19690564]; Mid1 [HINT, HuRI, IntAct, Lit-BM-17, SPIKE; PMID 21143188, 22613722, 25207814, 25278022, 28760657, 19549727, 25416956, 31515488, 32296183]; Mid2 [HINT, HuRI, Lit-BM-17; PMID 21143188]; Mul1 [HINT, Lit-BM-17, SPIKE; PMID 21597459, 28763789, 31929179, 19690564]; Nedd4 [HINT, HPRD, Lit-BM-17; PMID 12230472, 12890487, 18498243, 21399620, 21813641, 23195959, 23460917, 23644597, 24141722, 24831002, 25216516, 25438670, 27917940, 32597834, 33962630, 36446968, 9990509]; Otub1 [HINT, HuRI, IntAct, Lit-BM-17, SPIKE; PMID 22124327, 24403071, 26752685, 32049508, 19549727, 25416956, 32296183]; Pja2 [HINT, Lit-BM-17, SPIKE; PMID 21423175, 23652010, 19690564]; Ralb [Cui2007, Wang]; Reps1 [Cui2007, Wang]; Reps2 [Cui2007, Wang]; Rfwd3 [Lit-BM-17, SPIKE; PMID 19549727, 19690564]; Ring1 [HINT, SPIKE; PMID 33589814, 36949045, 19549727]; Rnf10 [HINT, SPIKE; PMID 33961781, 19549727]; Rnf11 [HINT, IntAct, Lit-BM-17, SPIKE; PMID 14562029, 19549727, 19690564]; Rnf111 [HINT, IntAct, Lit-BM-17; PMID 23530056, 19549727, 19690564, 25416956]; Rnf114 [HINT, SPIKE; PMID 28625874, 19549727]; Rnf115 [HuRI, IntAct, SPIKE; PMID 19690564, 25416956, 32296183]; Rnf125 [InnateDB, Lit-BM-17; PMID 17460044, 17719635, 19549727]
- Binding partners, no direction known: Rnf126 [HINT, HPRD, HuRI, IntAct, Lit-BM-17, SPIKE; PMID 23277564, 16189514, 19549727, 31515488]; Rnf130 [HINT, Lit-BM-17; PMID 16549277, 19690564]; Rnf146 [HINT, Lit-BM-17; PMID 21825151, 25327252]; Rnf167 [HINT, SPIKE; PMID 33650289, 19690564]; Rnf181 [HINT, Lit-BM-17, SPIKE; PMID 26711259, 19690564]; Rnf185 [HINT, Lit-BM-17; PMID 24019521, 27485036, 19549727]; Rnf2 [HINT, HuRI, IntAct, Lit-BM-17; PMID 16714294, 16943429, 18460542, 21676867, 21772249, 24457600, 24614341, 24980959, 25355358, 25519132, 26151332, 31093962, 34321665, 19549727, 32296183]; Rnf25 [DIP, HINT, HuRI, IntAct, Lit-BM-17; PMID 16462746, 33961781, 19549727, 19690564, 32296183]; Rnf4 [HINT, Lit-BM-17, SPIKE; PMID 23530056, 23560854, 27678051, 32360601, 33723063, 34868226, 19549727, 19690564]; Rnf5 [BioGRID, HINT, HPRD, HuRI, IntAct, Lit-BM-17, SPIKE; PMID 36737599, 14667819, 19549727, 25416956, 32296183, 16189514]; Rnf8 [BioGRID, HINT; PMID 23233665, 18948756, 22373579, 28244869]; Siah1a [HINT, Lit-BM-17, SPIKE; PMID 17420721, 19250734, 22483617, 19549727, 19690564]; Stub1 [BioGRID, HINT; PMID 22551455, 11743028, 19153604, 19713937, 19913553, 20618441, 20675402, 20704274, 20943656, 21518764, 21625540, 23625928, 23695783, 23696636, 23865999, 24043303, 25258038, 26280536, 27390342, 28059128, 28396517, 28757353, 32401531, 32483383, 33775711, 34057440, 35148989, 35398354, 36027913, 36755387]; Topors [HINT, Lit-BM-17, SPIKE; PMID 15247280, 19690564]; Traf6 [HINT, IntAct, Lit-BM-17, SPIKE; PMID 17353931, 17709375, 19675569, 25527291, 19549727, 17145710]; Trim12c [HINT, Lit-BM-17, SPIKE; PMID 18799573, 26212332, 19549727]; Trim17 [HINT, Lit-BM-17, SPIKE; PMID 21143188, 19549727]; Trim2 [HINT, SPIKE; PMID 36481767, 19549727]; Trim23 [HINT, InnateDB; PMID 15684077, 16413270, 28681414, 33957127, 20724660]; Trim25 [HINT, Lit-BM-17, SPIKE; PMID 22350887, 29117863, 34445801, 19549727]; Trim26 [HINT, SPIKE; PMID 34017102, 19549727]; Trim27 [HINT, Lit-BM-17, SPIKE; PMID 21143188, 35670107, 19549727]; Trim31 [HINT, Lit-BM-17, SPIKE; PMID 21143188, 34584221, 19549727]; Trim39 [HPRD, HuRI, IntAct, SPIKE; PMID 16189514, 19549727, 25416956, 31515488]; Trim5 [HINT, Lit-BM-17, SPIKE; PMID 18799573, 26212332, 19549727]; Trim55 [HINT, Lit-BM-17; PMID 31628103, 36737649, 19549727, 22626734]; Trim63 [HINT, SPIKE; PMID 23695782, 23695783, 25241935, 31628103, 19549727]; Trim69 [BioGRID, HINT; PMID 23131556, 36741265]; Uba52 [DIP, HINT; PMID 20133640]; Ubb [DIP, HINT; PMID 20133640, 27182664, 38242129]
- Binding partners, no direction known: Ubc [BioGRID, DIP, HINT, Lit-BM-17; PMID 24446487, 20133640, 16543155, 17170710, 22551455, 24403071, 28190767, 30631154, 30884854, 30901564, 32747811, 34642328, 21900206]; Ube4a [BioGRID, HINT, Lit-BM-17, SPIKE; PMID 15611659, 19690564]; Ube4b [BioGRID, DIP, HINT, IntAct, Lit-BM-17; PMID 23550736, 20696396, 15466860, 20017557, 33362245]; Ubox5 [BioGRID, HINT, Lit-BM-17, SPIKE; PMID 11435423, 19549727]; Ubtd1 [HINT, HuRI, Lit-BM-17; PMID 24211586]; Uhrf2 [HINT, SPIKE; PMID 30392931, 19690564]; Vhl [HINT, SPIKE; PMID 17353931, 32589900, 17145710]; Wwp2 [BioGRID, HINT; PMID 33484499, 23644597, 25266661, 25723849, 33107021, 34732716, 35331737]; Xiap [HINT, InnateDB, Lit-BM-17, SPIKE; PMID 15200957, 21113135, 22185822, 23818254, 32994395, 15749826, 12525502, 19549727]; Znrf1 [HINT, IntAct, Lit-BM-17, SPIKE; PMID 36949045, 19549727, 19690564]